One subsystem of Path2Models BMID000000140799, a genome-scale metabolic model of Arabidopsis thaliana: 4 reactions and 5 genes.
The model assigns no subsystems; reactions are grouped by the KEGG pathway of their KEGG reaction, so a group may be only a fragment of its pathway. Arrows are two-way because the pipeline did not curate directions.

1. D-Galactosyl-N-acetyl-D-galactosaminyl-(N-acetylneuraminyl)-D- galactosyl-D-glucosylceramide galactohydrolase, EC 3.2.1.23
   beta-D-galactosyl-(1->3)-beta-D-N-acetyl-galactosaminyl-(1->4)-[alpha-N-acetylneuraminyl-(2->3)]-beta-D-galactosyl-(1->4)-beta-D-glucosyl-(1<->1')-ceramide + H2O <=> D-galactopyranose + beta-D-GalNAc-(1->4)-[alpha-Neu5Ac-(2->3)]-beta-D-Gal-(1->4)-beta-D-Glc-(1<->1')-Cer  (intracellular)
   Genes: BGAL17 [AT1G72990] or BGAL2 [AT3G52840]

2. N-Acetyl-D-galactosaminyl-(N-acetylneuraminyl)-D-galactosyl-D- glucosylceramide N-acetylhexosaminohydrolase, EC 3.2.1.52
   H2O + beta-D-GalNAc-(1->4)-[alpha-Neu5Ac-(2->3)]-beta-D-Gal-(1->4)-beta-D-Glc-(1<->1')-Cer <=> N-acetyl-D-galactosamine + alpha-N-acetylneuraminyl-(2->3)-alpha-D-galactosyl-(1->4)-beta-D-glucosyl-(1<->1)-ceramide  (intracellular)
   Genes: HEXO2 [AT1G05590] or HEXO3 [AT1G65590] or HEXO1 [AT3G55260]

3. (N-Acetylneuraminyl)-galactosylglucosylceramide N-acetylgalactosaminyltransferase, EC 2.4.1.165, 2.4.1.92
   H(+) + UDP + beta-D-GalNAc-(1->4)-[alpha-Neu5Ac-(2->3)]-beta-D-Gal-(1->4)-beta-D-Glc-(1<->1')-Cer <=> UDP-N-acetyl-alpha-D-galactosamine + alpha-N-acetylneuraminyl-(2->3)-alpha-D-galactosyl-(1->4)-beta-D-glucosyl-(1<->1)-ceramide  (intracellular)
   Genes: HEXO2 [AT1G05590] or HEXO3 [AT1G65590] or HEXO1 [AT3G55260]

4. UDPgalactose:N-acetyl-D-galactosaminyl-(N-acetylneuraminyl)-D-galactosyl-D-glucosyl-N-acylsphingosine beta-1,3-D-galactosyltransferase, EC 2.4.1.62
   H(+) + beta-D-galactosyl-(1->3)-beta-D-N-acetyl-galactosaminyl-(1->4)-[alpha-N-acetylneuraminyl-(2->3)]-beta-D-galactosyl-(1->4)-beta-D-glucosyl-(1<->1')-ceramide + UDP <=> UDP-alpha-D-galactose + beta-D-GalNAc-(1->4)-[alpha-Neu5Ac-(2->3)]-beta-D-Gal-(1->4)-beta-D-Glc-(1<->1')-Cer  (intracellular)
   Genes: BGAL17 [AT1G72990] or BGAL2 [AT3G52840]

Subsystem: Glycosphingolipid biosynthesis - ganglio series